Pathway: Fluorobenzoate degradation - Brachybacterium saurashtrense
KEGG pathway bsau00364
Organism: Brachybacterium saurashtrense (Prokaryotes > Bacteria > Actinomycetota > Brachybacterium)
Derived from the reference map by orthology, which does not show that the pathway is active here.
Class: Metabolism > Xenobiotics biodegradation and metabolism

## Reactions
5-Fluoromuconolactone => 2-Maleylacetate. 5-Fluoromuconolactone + H2O <=> 2-Maleylacetate + Hydrofluoric acid (R08120, EC 3.1.1.45). Catalysed by carboxymethylenebutenolidase: DWV08_09805.
4-Fluoromuconolactone => 2-Maleylacetate. 4-Fluoromuconolactone + H2O <=> 2-Maleylacetate + Hydrofluoric acid (R08121, EC 3.1.1.45). Catalysed by carboxymethylenebutenolidase: DWV08_09805.
